Lipoprotein biosynthesis (signal peptide cleavage) in Alkaliphilus oremlandii OhILAs

Class: Protein modification. Proteins placed by automatic annotation (unreviewed entries).

Other members. Genes: lspA (Clos_1083, A8MGT5), lspA (Clos_1416, A8MH73)
